Pathway: DNA replication - Babylonia areolata (ivory shell)
KEGG pathway barl03030
Organism: Babylonia areolata (ivory shell) (Eukaryotes > Animals > other Protostomes > Mollusks)
The steps and any description are KEGG's general ones. This genome's genes are matched to them by orthology.
Only part of this genome's gene assignments is listed here.
Class: Genetic Information Processing > Replication and repair

## Genes
143296073: DNA replication licensing factor MCM5 [K02209; EC 5.6.2.3]
143275271: DNA replication licensing factor MCM7 [K02210; EC 5.6.2.3]
143300770: DNA replication licensing factor MCM4 [K02212; EC 5.6.2.3]
143281312: DNA polymerase alpha subunit B [K02321]
143277339: DNA polymerase epsilon subunit 1 [K02324; EC 2.7.7.7]
143281139: DNA polymerase epsilon subunit 2 [K02325; EC 2.7.7.7]
143289556: DNA polymerase epsilon subunit 3 [K02326; EC 2.7.7.7]
143286707: DNA polymerase delta subunit 1 [K02327; EC 2.7.7.7]
143292136: DNA polymerase delta subunit 2 [K02328]
143285010: DNA replication licensing factor MCM2 [K02540; EC 5.6.2.3]
143291252: DNA replication licensing factor MCM3 [K02541; EC 5.6.2.3]
143290530: DNA replication licensing factor MCM6 [K02542; EC 5.6.2.3]
143292060: DNA primase small subunit [K02684; EC 2.7.7.102]
143301420: single-strand DNA-binding protein [K03111]
143280614: ribonuclease HI [K03469; EC 3.1.26.4]
143288834: DNA polymerase delta subunit 3 [K03504]
143274926: DNA polymerase delta subunit 4-like [K03505]
143280611: DNA polymerase epsilon subunit 4 [K03506; EC 2.7.7.7]
143285469: flap endonuclease-1 [K04799; EC 3.1.-.-]
143292476: proliferating cell nuclear antigen [K04802]
143288381: replication factor A1 [K07466]
143293800: replication factor A3 [K10740]
143275020: DNA replication ATP-dependent helicase/nuclease Dna2 [K10742; EC 5.6.2.3, 3.1.-.-]
143299959: ribonuclease H2 subunit A [K10743; EC 3.1.26.4]
143275604: ribonuclease H2 subunit B [K10744]
143295724: ribonuclease H2 subunit C [K10745]
143293460: DNA ligase 1 [K10747; EC 6.5.1.1, 6.5.1.6, 6.5.1.7]
143277001: replication factor C subunit 1 [K10754]
143302322: replication factor C subunit 2-like [K10755]
